A KEGG organism pathway
Organism: Aliarcobacter lanthieri (Prokaryotes > Bacteria > Campylobacterota > Aliarcobacter)
Projected from a reference pathway through KEGG orthologs, so not all of it need apply to this organism.

Genes
  ALANTH_1392: two-component system response regulator [K18344]
  ALANTH_1450: two-component system response regulator [K18344]
  ddlA (ALANTH_0739): D-alanine--D-alanine ligase [K01921; EC 6.3.2.4]
  alr (ALANTH_0783): alanine racemase [K01775; EC 5.1.1.1]
  murF (ALANTH_0741): D-alanyl-D-alanine-adding enzyme [K01929; EC 6.3.2.10]
  mraY (ALANTH_1826): phospho-N-acetylmuramoyl-pentapeptide transferase [K01000; EC 2.7.8.13]
  murG (ALANTH_1836): N-acetylglucosaminyl transferase [K02563; EC 2.4.1.227]

Name of this pathway: Vancomycin resistance - Aliarcobacter lanthieri
KEGG pathway alan01502
Class: Human Diseases > Drug resistance: antimicrobial
